# N-Glycan biosynthesis - Meyerozyma guilliermondii
KEGG pathway pgu00510
Organism: Meyerozyma guilliermondii (Eukaryotes > Fungi > Ascomycetes > Pichiomycetes)
Genes are placed on KEGG's reference pathway by orthology. The organism may not use every step.
Class: Metabolism > Glycan biosynthesis and metabolism

N-glycans or asparagine-linked glycans are major constituents of glycoproteins in eukaryotes. N-glycans are covalently attached to asparagine with the consensus sequence of Asn-X-Ser/Thr by an N-glycosidic bond, GlcNAc b1- Asn. Biosynthesis of N-glycans begins on the cytoplasmic face of the ER membrane with the transferase reaction of UDP-GlcNAc and the lipid-like precursor P-Dol (dolichol phosphate) to generate GlcNAc a1- PP-Dol. After sequential addition of monosaccharides by ALG glycosyltransferases, the N-glycan precursor is attached by the OST (oligosaccharyltransferase) complex to the polypeptide chain that is being synthesized and translocated through the ER membrane. The protein-bound N-glycan precursor is subsequently trimmed, extended, and modified in the ER and Golgi by a complex series of reactions catalyzed by membrane-bound glycosidases and glycosyltransferases. N-glycans thus synthesized are classified into three types: high-mannose type, complex type, and hybrid type. Defects in N-glycan biosynthesis lead to a variety of human diseases known as congenital disorders of glycosylation.

N-glycan precursor biosynthesis (module M00055, partly present):
1) Dolichyl phosphate => N-Acetyl-D-glucosaminyldiphosphodolichol. UDP-N-acetyl-alpha-D-glucosamine + Dolichyl phosphate <=> UMP + N-Acetyl-D-glucosaminyldiphosphodolichol (R05969, EC 2.7.8.15). Catalysed by UDP-N-acetylglucosamine--dolichyl-phosphate N-acetylglucosaminephosphotransferase: PGUG_03727.
2) N-Acetyl-D-glucosaminyldiphosphodolichol => N,N'-Chitobiosyldiphosphodolichol. UDP-N-acetyl-D-glucosamine + N-Acetyl-D-glucosaminyldiphosphodolichol <=> UDP + N,N'-Chitobiosyldiphosphodolichol (R05970, EC 2.4.1.141). Catalysed by beta-1,4-N-acetylglucosaminyltransferase: PGUG_02474.
3) N,N'-Chitobiosyldiphosphodolichol => (GlcNAc)2 (Man)1 (PP-Dol)1. GDP-D-mannose + N,N'-Chitobiosyldiphosphodolichol <=> GDP + G00003 (R05972, EC 2.4.1.142). Catalysed by beta-1,4-mannosyltransferase: PGUG_04668.
4) (GlcNAc)2 (Man)1 (PP-Dol)1 => (GlcNAc)2 (Man)2 (PP-Dol)1. GDP-D-mannose + G00003 <=> GDP + G00004 (R05973, EC 2.4.1.132). Catalysed by alpha-1,3/alpha-1,6-mannosyltransferase: PGUG_05778.
5) (GlcNAc)2 (Man)2 (PP-Dol)1 => (GlcNAc)2 (Man)3 (PP-Dol)1. GDP-D-mannose + G00004 <=> GDP + G00005 (R06238, EC 2.4.1.257). Catalysed by alpha-1,3/alpha-1,6-mannosyltransferase: PGUG_05778.
6) (GlcNAc)2 (Man)3 (PP-Dol)1 => (GlcNAc)2 (Man)4 (PP-Dol)1. G00005 + GDP-D-mannose <=> G10526 + GDP (R06127, EC 2.4.1.131). Catalysed by alpha-1,2-mannosyltransferase: PGUG_05788.
7) (GlcNAc)2 (Man)4 (PP-Dol)1 => (GlcNAc)2 (Man)5 (PP-Dol)1. G10526 + GDP-D-mannose <=> G00006 + GDP (R06128, EC 2.4.1.131). Catalysed by alpha-1,2-mannosyltransferase: PGUG_05788.
8) (GlcNAc)2 (Man)5 (PP-Dol)1 => (GlcNAc)2 (Man)6 (PP-Dol)1. Dolichyl phosphate D-mannose + G00006 <=> Dolichyl phosphate + G10595 (R06258, EC 2.4.1.258). Catalysed by alpha-1,3-mannosyltransferase: PGUG_03506.
9) (GlcNAc)2 (Man)6 (PP-Dol)1 => (GlcNAc)2 (Man)7 (PP-Dol)1. Dolichyl phosphate D-mannose + G10595 <=> Dolichyl phosphate + G10596 (R06259, EC 2.4.1.259). Catalysed by alpha-1,2-mannosyltransferase: PGUG_05890.
10) (GlcNAc)2 (Man)7 (PP-Dol)1 => (GlcNAc)2 (Man)8 (PP-Dol)1. Dolichyl phosphate D-mannose + G10596 <=> Dolichyl phosphate + G10597 (R06260, EC 2.4.1.260). Catalysed by alpha-1,6-mannosyltransferase: PGUG_03898.
11) (GlcNAc)2 (Man)8 (PP-Dol)1 => (GlcNAc)2 (Man)9 (PP-Dol)1. Dolichyl phosphate D-mannose + G10597 <=> Dolichyl phosphate + G00007 (R06261, EC 2.4.1.261). Catalysed by alpha-1,2-mannosyltransferase: PGUG_05890.
12) From the substrate of step 1: Dolichyl phosphate => Dolichyl beta-D-glucosyl phosphate. UDP-glucose + Dolichyl phosphate <=> UDP + Dolichyl beta-D-glucosyl phosphate (R01005, EC 2.4.1.117). Catalysed by dolichyl-phosphate beta-glucosyltransferase: PGUG_02807.
13) Dolichyl beta-D-glucosyl phosphate + (GlcNAc)2 (Man)9 (PP-Dol)1 => (Glc)1 (GlcNAc)2 (Man)9 (PP-Dol)1. Dolichyl D-glucosyl phosphate + G00007 <=> Dolichyl phosphate + G10598 (R06262, EC 2.4.1.267). Catalysed by alpha-1,3-glucosyltransferase: PGUG_03534.
14) (Glc)1 (GlcNAc)2 (Man)9 (PP-Dol)1 => (Glc)2 (GlcNAc)2 (Man)9 (PP-Dol)1. Dolichyl D-glucosyl phosphate + G10598 <=> Dolichyl phosphate + G10599 (R06263, EC 2.4.1.265). Catalysed by alpha-1,3-glucosyltransferase: PGUG_00639.
15) (Glc)2 (GlcNAc)2 (Man)9 (PP-Dol)1 => (Glc)3 (GlcNAc)2 (Man)9 (PP-Dol)1. Dolichyl D-glucosyl phosphate + G10599 <=> Dolichyl phosphate + G00008 (R06264, EC 2.4.1.256). Catalysed by alpha-1,2-glucosyltransferase: PGUG_02372.

N-glycan precursor trimming (module M00073, partly present):
1) (Glc)3 (GlcNAc)2 (Man)9 (Asn)1 => (Glc)2 (GlcNAc)2 (Man)9 (Asn)1. H2O + G00009 <=> beta-D-Glucose + G00171 (R05979, EC 3.2.1.106). Catalysed by mannosyl-oligosaccharide glucosidase: PGUG_04830.
2) (Glc)2 (GlcNAc)2 (Man)9 (Asn)1 => (Glc)1 (GlcNAc)2 (Man)9 (Asn)1. H2O + G00171 <=> D-Glucose + G00010 (R05980, EC 3.2.1.207). Catalysed by mannosyl-oligosaccharide alpha-1,3-glucosidase: PGUG_02179.
3) (Glc)1 (GlcNAc)2 (Man)9 (Asn)1 => (GlcNAc)2 (Man)9 (Asn)1. H2O + G00010 <=> D-Glucose + G00011 (R05981, EC 3.2.1.207). Catalysed by mannosyl-oligosaccharide alpha-1,3-glucosidase: PGUG_02179.
4) (GlcNAc)2 (Man)9 (Asn)1 => (GlcNAc)2 (Man)8 (Asn)1. H2O + G00011 <=> D-Mannose + G10694 (R06722, EC 3.2.1.209). Catalysed by endoplasmic reticulum Man9GlcNAc2 1,2-alpha-mannosidase: PGUG_04716.
5) (GlcNAc)2 (Man)8 (Asn)1 => (GlcNAc)2 (Man)5 (Asn)1. Reaction R12479. No gene is listed for this step.

Further reactions:
- (Glc)3 (GlcNAc)2 (Man)9 (PP-Dol)1 + Protein asparagine => Dolichyl diphosphate + (Glc)3 (GlcNAc)2 (Man)9 (Asn)1. Protein asparagine + G00008 <=> Dolichyl diphosphate + G00009 (R05976, EC 2.4.99.18). Catalysed by dolichyl-diphosphooligosaccharide---protein glycosyltransferase: PGUG_03706; dolichyl-diphosphooligosaccharide---protein glycosyltransferase subunit 1 (ribophorin I): PGUG_03599; dolichyl-diphosphooligosaccharide---protein glycosyltransferase subunit 2 (ribophorin II): PGUG_00761; dolichyl-diphosphooligosaccharide---protein glycosyltransferase subunit DAD1/OST2: PGUG_01523; dolichyl-diphosphooligosaccharide---protein glycosyltransferase subunit 3/6: PGUG_03015, PGUG_04899; dolichyl-diphosphooligosaccharide---protein glycosyltransferase subunit DDOST/WBP1: PGUG_02323.
- Dolichol => Dolichyl phosphate. CTP + Dolichol <=> CDP + Dolichyl phosphate (R01018, EC 2.7.1.108). Catalysed by dolichol kinase: PGUG_04656.
- GDP-mannose + Dolichyl phosphate => Dolichyl phosphate D-mannose. GDP-mannose + Dolichyl phosphate <=> GDP + Dolichyl phosphate D-mannose (R01009, EC 2.4.1.83). Catalysed by dolichol-phosphate mannosyltransferase: PGUG_04429; dolichol phosphate-mannose biosynthesis regulatory protein: PGUG_02943; dolichol-phosphate mannosyltransferase subunit 3: PGUG_02581.
- Dolichyl diphosphate => Dolichyl phosphate. Dolichyl diphosphate + H2O <=> Dolichyl phosphate + Orthophosphate (R01004, EC 3.6.1.43). Catalysed by dolichyldiphosphatase: PGUG_01153.
- Polyprenol => Dolichol. Dolichol + NADP+ <=> Polyprenol + NADPH + H+ (R12299, EC 1.3.1.94). Catalysed by 3-oxo-5-alpha-steroid 4-dehydrogenase 3 / polyprenol reductase: PGUG_02122.
- ditrans,polycis-Polyprenal => Dolichal. Dolichal + NADP+ <=> ditrans,polycis-Polyprenal + NADPH + H+ (R13444, EC 1.3.1.94). Catalysed by 3-oxo-5-alpha-steroid 4-dehydrogenase 3 / polyprenol reductase: PGUG_02122.

Modules complete in this genome:
- N-glycosylation by oligosaccharyltransferase (M00072)
